DNA replication in Acidianus sulfidivorans JP7

Class: Genetic information processing. Proteins placed by automatic annotation (unreviewed entries).

Member: ribonucleoside-diphosphate reductase (EC 1.17.4.1). Genes: DFR86_09680 (A0A2U9IP33)
  a 2'-deoxyribonucleoside 5'-diphosphate + [thioredoxin]-disulfide + H2O = a ribonucleoside 5'-diphosphate + [thioredoxin]-dithiol [RHEA:23252]
